Psychrobacter_glaciei_A18_bc62_testmultiplegenomes (TheMEMOLab/SalmonMicrobialGenomeAtlas_SMGA): Exchange and demand reactions
Organism: Psychrobacter glaciei
5 reactions.

Boundary reactions, cytosol, both ways: S-Adenosyl-4-methylthio-2-oxobutanoate.

Boundary reactions, extracellular space, both ways: Methane; L Cystine; Enterochelin; Fe-enterobactin.